Tetrahydrofolate biosynthesis in Halococcus thailandensis JCM 13552

Class: Cofactor biosynthesis. Proteins placed by automatic annotation (unreviewed entries).

Sub-pathway: 2-amino-4-hydroxy-6-hydroxymethyl-7,8-dihydropteridine diphosphate from 7,8-dihydroneopterin triphosphate
Step 3 of 4: dihydroneopterin aldolase (EC 4.1.2.25). Genes: mptD (C451_08680, M0N7I9)
  7,8-dihydroneopterin = 6-hydroxymethyl-7,8-dihydropterin + glycolaldehyde [RHEA:10540]
Step 4 of 4: 2-amino-4-hydroxy-6-hydroxymethyldihydropteridine diphosphokinase (EC 2.7.6.3). Genes: mptE (C451_12772, M0N2T6)
  6-hydroxymethyl-7,8-dihydropterin + ATP = (7,8-dihydropterin-6-yl)methyl diphosphate + AMP + H(+) [RHEA:11412]
